# Biosynthesis of unsaturated fatty acids - Pectobacterium cacticida
KEGG pathway pcac01040
Organism: Pectobacterium cacticida (Prokaryotes > Bacteria > Enterobacteria > Pectobacterium)
The steps and any description are KEGG's general ones. This genome's genes are matched to them by orthology.
Class: Metabolism > Lipid metabolism

## Reactions
- Palmitoyl-CoA => Hexadecanoic acid. Palmitoyl-CoA + H2O <=> CoA + Hexadecanoic acid (R01274, EC 3.1.2.2, 3.1.2.20, 3.1.2.-). Catalysed by acyl-CoA thioesterase I: tesA (OI450_04925); acyl-CoA thioesterase II: tesB (OI450_04650); acyl-CoA thioesterase: yciA (OI450_09670).
